One subsystem of AGORA2 Massilioclostridium coli DSM 103344, a genome-scale metabolic model of Massilioclostridium coli DSM 103344, version 2.01: 5 reactions and 12 genes.
Reactions are grouped by the subsystem they have in other AGORA2 strains.

- D-Glutamate <-> L-glutamate in the cytoplasm. glutamate racemase (EC 5.1.1.3), encoded by BQ2683_RS05790.
- ATP + L-glutamate + Ammonium -> ADP + L-glutamine + H+ + phosphate in the cytoplasm. Glutamine Synthetase (EC 6.3.1.2), encoded by BQ2683_RS06195 or BQ2683_RS00435 or BQ2683_RS00440.
- L-glutamine + H2O -> L-glutamate + Ammonium in the cytoplasm. glutaminase (EC 1.4.1.13, 1.4.7.1, 3.5.1.2, 3.5.1.38, 4.3.3.6, 6.3.4.2, 6.3.5.2, 6.3.5.4, 6.3.5.5), encoded by BQ2683_RS03370 or BQ2683_RS01855 or BQ2683_RS01850.
- L-glutamate + H2O + NADP+ <-> 2-Oxoglutarate + H+ + NADPH + Ammonium in the cytoplasm. glutamate dehydrogenase (NADP) (EC 1.4.1.4), encoded by BQ2683_RS04685 or BQ2683_RS00420 or BQ2683_RS06635 or BQ2683_RS12040 or BQ2683_RS00425.
- 2 L-glutamate + NADP+ <-> 2-Oxoglutarate + L-glutamine + H+ + NADPH in the cytoplasm. L-Glutamate:NADP+ oxidoreductase (transaminating) (EC 1.4.1.13), encoded by (BQ2683_RS06635 or BQ2683_RS00420) and (BQ2683_RS00425 or BQ2683_RS12040).

Subsystem: Glutamate metabolism